Cell cycle organisation > mitosis and meiosis > chromosome segregation > centromere assembly and maintenance > chromosome passenger complex (CPC) > kinase component beta-AURORA
Citrus clementina, MapMan bin assignment (PLAZA 5.0)

Identifier: 13.3.2.2.1.1
Parent bin: Cell cycle organisation > mitosis and meiosis > chromosome segregation > centromere assembly and maintenance > chromosome passenger complex (CPC)

Genes assigned to this bin (1):
- LOC18048480 (serine/threonine-protein kinase Aurora-3)
